Pathway: Pyrimidine metabolism - Rickettsia peacockii
KEGG pathway rpk00240
Organism: Rickettsia peacockii (Prokaryotes > Bacteria > Alphaproteobacteria > Rickettsia)
The steps and any description are KEGG's general ones. This genome's genes are matched to them by orthology.
Class: Metabolism > Nucleotide metabolism

Pyrimidine deoxyribonucleotide biosynthesis, UDP => dTTP (module M00938, complete in this genome)
1) UDP => dUDP. dUDP + Thioredoxin disulfide + H2O <=> Thioredoxin + UDP (R02018, EC 1.17.4.1). Catalysed by ribonucleoside-diphosphate reductase alpha chain: RPR_00365; ribonucleoside-diphosphate reductase beta chain: nrdF (RPR_00350).
2) dUDP <=> dUTP. ATP + dUDP <=> ADP + dUTP (R02331, EC 2.7.4.6). Catalysed by nucleoside-diphosphate kinase: ndk (RPR_02500).
3) dUTP => dUMP. dUTP + H2O <=> dUMP + Diphosphate (R02100, EC 3.6.1.23). Catalysed by dUTP diphosphatase: dut (RPR_05795).
4) dUMP => dTMP. 5,10-Methylenetetrahydrofolate + dUMP + NADPH + H+ <=> Tetrahydrofolate + dTMP + NADP+ (R06613, EC 2.1.1.148). Catalysed by thymidylate synthase (FAD): thyX (RPR_04355).
5) dTMP => dTDP. ATP + dTMP <=> ADP + dTDP (R02094, EC 2.7.4.9). Catalysed by dTMP kinase: tdk (RPR_06495).
6) dTDP <=> dTTP. ATP + dTDP <=> ADP + dTTP (R02093, EC 2.7.4.6). Catalysed by nucleoside-diphosphate kinase: ndk.

Pyrimidine ribonucleotide biosynthesis, UMP => UDP/UTP,CDP/CTP (module M00052, complete in this genome)
1) UMP <=> UDP. ATP + UMP <=> ADP + UDP (R00158, EC 2.7.4.22). Catalysed by uridylate kinase: pyrH (RPR_01235).
2) UDP <=> UTP. ATP + UDP <=> ADP + UTP (R00156, EC 2.7.4.6). Catalysed by nucleoside-diphosphate kinase: ndk.
3) UTP => CTP. ATP + UTP + Ammonia <=> ADP + Orthophosphate + CTP (R00571, EC 6.3.4.2). Catalysed by CTP synthase: RPR_05935. Alternatively: ATP + UTP + L-Glutamine + H2O <=> ADP + Orthophosphate + CTP + L-Glutamate (R00573, EC 6.3.4.2). Catalysed by CTP synthase: RPR_05935.
4) CTP <=> CDP. ATP + CDP <=> ADP + CTP (R00570, EC 2.7.4.6). Catalysed by nucleoside-diphosphate kinase: ndk.

Deoxyribonucleotide biosynthesis, ADP/GDP/CDP/UDP => dATP/dGTP/dCTP/dUTP (module M00053, complete in this genome)
1) ADP => dADP. dADP + Thioredoxin disulfide + H2O <=> Thioredoxin + ADP (R02017, EC 1.17.4.1). Catalysed by ribonucleoside-diphosphate reductase alpha chain: RPR_00365; ribonucleoside-diphosphate reductase beta chain: nrdF.
2) dADP => dATP. ATP + dADP <=> ADP + dATP (R01137, EC 2.7.4.6). Catalysed by nucleoside-diphosphate kinase: ndk.
3) New starting compound: GDP => dGDP. dGDP + Thioredoxin disulfide + H2O <=> GDP + Thioredoxin (R02019, EC 1.17.4.1). Catalysed by ribonucleoside-diphosphate reductase alpha chain: RPR_00365; ribonucleoside-diphosphate reductase beta chain: nrdF.
4) dGDP => dGTP. ATP + dGDP <=> ADP + dGTP (R01857, EC 2.7.4.6). Catalysed by nucleoside-diphosphate kinase: ndk.
5) New starting compound: CDP => dCDP. dCDP + Thioredoxin disulfide + H2O <=> Thioredoxin + CDP (R02024, EC 1.17.4.1). Catalysed by ribonucleoside-diphosphate reductase alpha chain: RPR_00365; ribonucleoside-diphosphate reductase beta chain: nrdF.
6) dCDP <=> dCTP. ATP + dCDP <=> ADP + dCTP (R02326, EC 2.7.4.6). Catalysed by nucleoside-diphosphate kinase: ndk.
7) New starting compound: UDP => dUDP. Reaction R02018 (RPR_00365, nrdF), as in step 1 of module M00938.
8) dUDP <=> dUTP. Reaction R02331 (ndk), as in step 2 of module M00938.

Further reactions
dUMP => dUDP. ATP + dUMP <=> ADP + dUDP (R02098, EC 2.7.4.9). Catalysed by dTMP kinase: tdk.
dTTP => dTMP. dTTP + H2O <=> dTMP + Diphosphate (R11323, EC 3.6.1.-). Catalysed by nucleoside triphosphate pyrophosphatase: RPR_05215.
UTP => UMP. UTP + H2O <=> UMP + Diphosphate (R00662, EC 3.6.1.-). Catalysed by nucleoside triphosphate pyrophosphatase: RPR_05215.
CTP => CMP. CTP + H2O <=> CMP + Diphosphate (R00515, EC 3.6.1.-). Catalysed by nucleoside triphosphate pyrophosphatase: RPR_05215.
CMP <=> CDP. ATP + CMP <=> ADP + CDP (R00512, EC 2.7.4.25). Catalysed by CMP/dCMP kinase: cmk (RPR_02930).
dCMP <=> dCDP. ATP + dCMP <=> ADP + dCDP (R01665, EC 2.7.4.25). Catalysed by CMP/dCMP kinase: cmk.
2'-Deoxy-5-hydroxymethylcytidine-5'-diphosphate => 2'-Deoxy-5-hydroxymethylcytidine-5'-triphosphate. 2'-Deoxy-5-hydroxymethylcytidine-5'-diphosphate + ATP <=> 2'-Deoxy-5-hydroxymethylcytidine-5'-triphosphate + ADP (R00139, EC 2.7.4.6). Catalysed by nucleoside-diphosphate kinase: ndk.
dCTP => dUTP. dCTP + H2O <=> dUTP + Ammonia (R02325, EC 3.5.4.13). Catalysed by dCTP deaminase: dcd (RPR_02590).

Compounds on the reference map, across all species
UDP; DNA; RNA; CMP; CTP; L-Glutamine; UTP; Urea; beta-Alanine; UMP; Uracil; CDP; 5-Phospho-alpha-D-ribose 1-diphosphate; Carbamoyl phosphate; Thymine; Thymidine; 3-Oxopropanoate; dCMP; Orotate; Uridine; (S)-Dihydroorotate; dTDP; dTMP; dUMP; Cytosine; Malonate; 5,6-Dihydrouracil; N-Carbamoyl-L-aspartate; dCTP; dTTP; dUTP; Cytidine; Deoxyuridine; 2-Deoxy-D-ribose 1-phosphate; dCDP; Barbiturate; Deoxycytidine; 3',5'-Cyclic CMP; 3-Hydroxypropanoate; Orotidine 5'-phosphate; Pseudouridine 5'-phosphate; (R)-3-Amino-2-methylpropanoate; dUDP; 3'-UMP; Carbamate; Pseudouridine; Methylmalonate; 2',3'-Cyclic CMP; 2',3'-Cyclic UMP; 5-Methylcytosine; 3-Ureidopropionate; 5-Hydroxymethyldeoxycytidylate; 5-Methylbarbiturate; 3'-CMP; P1,P4-Bis(5'-uridyl) tetraphosphate; 2'-Deoxy-5-hydroxymethylcytidine-5'-diphosphate; 2'-Deoxy-5-hydroxymethylcytidine-5'-triphosphate; 3-Oxo-3-ureidopropanoate; (Z)-3-Ureidoacrylate peracid; (Z)-3-Peroxyaminoacrylate; Aminoacrylate; Ureidoacrylate; 3-Oxo-3-ureidoisobutyrate; (R)-5,6-Dihydrothymine; (R)-3-Ureidoisobutyrate; 3',5'-Cyclic UMP

Modules complete in this genome
Pyrimidine ribonucleotide biosynthesis, UMP => UDP/UTP,CDP/CTP (M00052)
Deoxyribonucleotide biosynthesis, ADP/GDP/CDP/UDP => dATP/dGTP/dCTP/dUTP (M00053)
Pyrimidine deoxyribonucleotide biosynthesis, UDP => dTTP (M00938)

Related pathways
Arginine biosynthesis; Alanine, aspartate and glutamate metabolism; Valine, leucine and isoleucine degradation
